L-threonine biosynthesis in Corynebacterium terpenotabidum Y-11

Class: Amino-acid biosynthesis. Proteins placed by automatic annotation (unreviewed entries).

Sub-pathway: L-threonine from L-aspartate
Step 1 of 5: aspartate kinase (EC 2.7.2.4). Genes: A606_10605 (S4XJ28)
  L-aspartate + ATP = 4-phospho-L-aspartate + ADP [RHEA:23776]
Step 2 of 5: aspartate-semialdehyde dehydrogenase (EC 1.2.1.11). Genes: asd (A606_10600, S4XGQ1)
  L-aspartate 4-semialdehyde + phosphate + NADP(+) = 4-phospho-L-aspartate + NADPH + H(+) [RHEA:24284]
Step 3 of 5: homoserine dehydrogenase (EC 1.1.1.3). Genes: A606_07450 (S4XDA9)
  L-homoserine + NAD(+) = L-aspartate 4-semialdehyde + NADH + H(+) [RHEA:15757]
  L-homoserine + NADP(+) = L-aspartate 4-semialdehyde + NADPH + H(+) [RHEA:15761]
Step 4 of 5: homoserine kinase (EC 2.7.1.39). Genes: thrB (A606_07445, S4XF21)
  L-homoserine + ATP = O-phospho-L-homoserine + ADP + H(+) [RHEA:13985]
